# Vesicle trafficking > post-Golgi trafficking > clathrin coated vesicle (CCV) machinery > clathrin triskelion structure

Organism: Chlamydomonas reinhardtii
Source: MapMan bin assignment (PLAZA 5.0)

Vesicle trafficking > post-Golgi trafficking > clathrin coated vesicle (CCV) machinery > clathrin triskelion structure > heavy chain (1):
CHLRE_02g101400v5

Identifier: 22.3.1.1
Parent bin: Vesicle trafficking > post-Golgi trafficking > clathrin coated vesicle (CCV) machinery
Child terms with annotated genes: Vesicle trafficking > post-Golgi trafficking > clathrin coated vesicle (CCV) machinery > clathrin triskelion structure > heavy chain (1)
